Regulon: Manes.17G048200 targets
Species: Manihot esculenta
Database: PlantRegMap
Method: promoter scan with the factor's binding motif, no further support

Genes with the motif in their promoter (1077):
Manes.17G066600, Manes.10G143900, Manes.02G180600, Manes.14G076100, Manes.07G058300, Manes.01G116100, Manes.01G166100, Manes.01G113200, Manes.06G169200, Manes.S038500, Manes.04G129000, Manes.01G116800, Manes.08G005800, Manes.11G095400, Manes.S060400, Manes.05G020500, Manes.14G047200, Manes.07G094800, Manes.05G178300, Manes.01G251600, Manes.S107800, Manes.09G039000, Manes.17G119500, Manes.02G188300, Manes.08G100000,
Manes.03G145600, Manes.15G190600, Manes.01G061800, Manes.05G061800, Manes.05G074500, Manes.09G066300, Manes.16G090700, Manes.12G138600, Manes.16G137000, Manes.17G047400, Manes.16G079900, Manes.18G079400, Manes.15G060300, Manes.04G142000, Manes.01G202300, Manes.16G125500, Manes.07G078200, Manes.11G054300, Manes.16G068200, Manes.04G074800, Manes.02G134700, Manes.17G042500, Manes.18G066300, Manes.16G026000, Manes.05G182600,
Manes.07G078700, Manes.16G103200, Manes.14G160900, Manes.07G073000, Manes.02G194400, Manes.01G201100, Manes.17G076100, Manes.18G108100, Manes.01G203400, Manes.03G147800, Manes.11G143000, Manes.09G111800, Manes.04G004900, Manes.06G091900, Manes.08G051700, Manes.01G071400, Manes.S108300, Manes.01G004400, Manes.01G153800, Manes.03G098800, Manes.01G189400, Manes.01G059800, Manes.10G119300, Manes.03G049400, Manes.S086600,
Manes.09G008300, Manes.17G048400, Manes.02G102500, Manes.02G130300, Manes.12G136800, Manes.01G084300, Manes.06G079300, Manes.14G071600, Manes.11G068700, Manes.09G015900, Manes.10G039000, Manes.03G187900, Manes.02G135300, Manes.06G062700, Manes.04G106900, Manes.11G100600, Manes.14G017100, Manes.01G193500, Manes.14G047000, Manes.16G006200, Manes.18G120700, Manes.05G197800, Manes.01G146000, Manes.13G150000, Manes.13G032300,
Manes.03G187000, Manes.07G069100, Manes.15G073300, Manes.05G164600, Manes.05G071100, Manes.03G108200, Manes.16G065100, Manes.05G183800, Manes.08G058900, Manes.15G007700, Manes.03G018400, Manes.03G144500, Manes.08G015400, Manes.07G134800, Manes.12G101800, Manes.04G072600, Manes.01G164200, Manes.09G055100, Manes.01G109300, Manes.16G012700, Manes.11G100100, Manes.02G186700, Manes.12G022800, Manes.05G130000, Manes.03G053700,
Manes.01G164000, Manes.13G077600, Manes.16G086300, Manes.01G177300, Manes.04G140400, Manes.07G042000, Manes.05G157900, Manes.05G178200, Manes.12G061200, Manes.01G040800, Manes.13G024800, Manes.02G163800, Manes.16G094200, Manes.06G096300, Manes.06G135000, Manes.18G064900, Manes.12G070600, Manes.08G104700, Manes.12G142900, Manes.01G258100, Manes.12G033300, Manes.01G229000, Manes.08G036300, Manes.09G071900, Manes.01G164100,
Manes.15G079100, Manes.03G180000, Manes.07G114800, Manes.14G096900, Manes.11G070200, Manes.01G025400, Manes.15G102200, Manes.13G042000, Manes.18G114000, Manes.08G016300, Manes.11G083900, Manes.14G075000, Manes.01G010400, Manes.08G086300, Manes.11G143400, Manes.11G032100, Manes.S029200, Manes.05G100600, Manes.14G153700, Manes.03G073100, Manes.06G155900, Manes.05G034000, Manes.01G203600, Manes.07G093900, Manes.S085900,
Manes.01G252200, Manes.12G030800, Manes.07G024400, Manes.08G141000, Manes.17G055100, Manes.04G040800, Manes.08G077600, Manes.10G035100, Manes.07G074600, Manes.17G024800, Manes.18G071900, Manes.15G110600, Manes.08G149000, Manes.14G002900, Manes.15G175200, Manes.02G189800, Manes.18G056300, Manes.12G148000, Manes.11G001900, Manes.06G057300, Manes.02G169500, Manes.11G130000, Manes.04G157500, Manes.14G135900, Manes.13G081300,
Manes.18G035500, Manes.07G080900, Manes.13G068200, Manes.11G006400, Manes.07G021400, Manes.16G110600, Manes.09G091900, Manes.12G026300, Manes.16G043800, Manes.10G068000, Manes.05G117000, Manes.11G081400, Manes.18G020900, Manes.02G091100, Manes.08G108400, Manes.14G009900, Manes.17G012800, Manes.16G031900, Manes.16G081000, Manes.05G053900, Manes.06G155000, Manes.01G210100, Manes.09G035700, Manes.12G134900, Manes.08G013300,
Manes.10G070300, Manes.03G211100, Manes.01G097500, Manes.14G084300, Manes.10G074300, Manes.09G084200, Manes.10G056500, Manes.02G141000, Manes.13G097300, Manes.01G161500, Manes.18G098000, Manes.12G119100, Manes.16G110700, Manes.15G113900, Manes.S080800, Manes.14G012000, Manes.15G152700, Manes.07G090900, Manes.13G118900, Manes.05G197500, Manes.13G089000, Manes.01G184500, Manes.14G009400, Manes.04G109900, Manes.12G154700,
Manes.05G159000, Manes.13G041000, Manes.12G140700, Manes.12G102500, Manes.15G073000, Manes.05G120100, Manes.03G156300, Manes.09G076300, Manes.01G018000, Manes.05G039500, Manes.07G011800, Manes.08G081100, Manes.04G058600, Manes.01G068200, Manes.10G120100, Manes.09G108700, Manes.02G011000, Manes.13G108400, Manes.11G093100, Manes.02G118000, Manes.09G113600, Manes.10G134000, Manes.08G119200, Manes.13G135100, Manes.11G053600,
Manes.01G185700, Manes.16G105600, Manes.10G138700, Manes.01G080600, Manes.17G115100, Manes.11G086200, Manes.09G131400, Manes.11G036600, Manes.17G007700, Manes.S046000, Manes.16G085600, Manes.03G192600, Manes.02G002900, Manes.16G122100, Manes.11G031300, Manes.16G031000, Manes.16G057500, Manes.14G171200, Manes.01G103900, Manes.11G050100, Manes.06G034700, Manes.05G126000, Manes.05G129800, Manes.06G148400, Manes.12G075500,
Manes.14G146900, Manes.15G052100, Manes.01G056800, Manes.18G054800, Manes.03G057500, Manes.14G133500, Manes.03G104200, Manes.06G019200, Manes.18G117300, Manes.12G052600, Manes.17G076600, Manes.18G117700, Manes.03G185400, Manes.11G031900, Manes.12G130300, Manes.07G087700, Manes.12G118100, Manes.15G032300, Manes.18G035100, Manes.04G073000, Manes.11G152600, Manes.03G160200, Manes.11G023400, Manes.05G036300, Manes.01G264000,
Manes.12G126500, Manes.05G205500, Manes.02G156300, Manes.02G209000, Manes.08G172500, Manes.04G043900, Manes.04G043600, Manes.13G063400, Manes.16G133300, Manes.03G068700, Manes.14G135200, Manes.07G042300, Manes.01G017900, Manes.17G023800, Manes.08G107000, Manes.16G036300, Manes.01G140600, Manes.08G059200, Manes.06G054100, Manes.15G187400, Manes.09G123000, Manes.16G108700, Manes.15G038400, Manes.04G152800, Manes.01G029700,
Manes.06G172100, Manes.15G016900, Manes.05G092200, Manes.03G097900, Manes.02G031700, Manes.08G124800, Manes.01G263100, Manes.04G162000, Manes.13G060700, Manes.07G082700, Manes.12G092100, Manes.02G062400, Manes.14G025000, Manes.05G065100, Manes.02G036100, Manes.11G060800, Manes.01G219900, Manes.02G093400, Manes.05G031800, Manes.07G134500, Manes.17G046700, Manes.03G074200, Manes.06G100600, Manes.04G019000, Manes.03G124400,
Manes.09G105000, Manes.01G019300, Manes.18G136600, Manes.08G123700, Manes.05G155300, Manes.17G001600, Manes.03G025100, Manes.06G174900, Manes.02G090000, Manes.04G006900, Manes.01G159900, Manes.15G045400, Manes.09G145300, Manes.05G098200, Manes.11G068800, Manes.03G124500, Manes.03G189500, Manes.16G119000, Manes.15G054800, Manes.06G139300, Manes.15G107800, Manes.16G063000, Manes.12G077800, Manes.01G033600, Manes.02G033700,
Manes.12G156800, Manes.10G059400, Manes.01G255200, Manes.02G165000, Manes.01G038300, Manes.05G198400, Manes.14G034200, Manes.04G137600, Manes.06G159700, Manes.11G030100, Manes.18G120600, Manes.06G130100, Manes.11G086400, Manes.18G081400, Manes.12G012600, Manes.03G018500, Manes.03G207300, Manes.01G215500, Manes.06G087900, Manes.01G109100, Manes.03G031800, Manes.04G129800, Manes.05G026400, Manes.10G140700, Manes.03G146000,
Manes.05G141100, Manes.01G228300, Manes.S097800, Manes.07G123100, Manes.03G073700, Manes.01G048000, Manes.18G029600, Manes.06G119200, Manes.17G085600, Manes.14G073200, Manes.12G030900, Manes.18G046700, Manes.08G082300, Manes.07G010800, Manes.01G204000, Manes.15G189700, Manes.12G158500, Manes.17G115000, Manes.15G110000, Manes.12G149700, Manes.09G088900, Manes.01G019400, Manes.01G259600, Manes.10G119200, Manes.12G148400,
Manes.08G082600, Manes.11G028600, Manes.08G085700, Manes.06G112400, Manes.02G213000, Manes.18G116700, Manes.02G091000, Manes.14G114100, Manes.03G157300, Manes.03G039700, Manes.17G026700, Manes.16G123900, Manes.08G154000, Manes.09G170800, Manes.02G144100, Manes.10G086400, Manes.08G170400, Manes.03G004400, Manes.02G034500, Manes.11G118300, Manes.06G166600, Manes.17G067400, Manes.11G074700, Manes.11G122900, Manes.01G079600,
Manes.S078700, Manes.04G023500, Manes.01G073900, Manes.08G051200, Manes.05G052200, Manes.06G065100, Manes.06G090200, Manes.01G046200, Manes.16G030100, Manes.15G115400, Manes.03G035400, Manes.S108200, Manes.06G159300, Manes.05G025800, Manes.02G199800, Manes.05G140300, Manes.08G071800, Manes.18G051900, Manes.14G035100, Manes.16G024700, Manes.01G163100, Manes.07G101400, Manes.02G223600, Manes.12G101300, Manes.04G127100,
Manes.17G027900, Manes.08G010000, Manes.07G106700, Manes.02G117800, Manes.14G172000, Manes.06G120900, Manes.10G050100, Manes.06G152500, Manes.15G177600, Manes.06G166500, Manes.09G076600, Manes.14G028600, Manes.16G065400, Manes.03G154900, Manes.17G094800, Manes.18G117100, Manes.01G097700, Manes.12G059800, Manes.13G125100, Manes.18G071800, Manes.02G113700, Manes.01G219800, Manes.18G068000, Manes.07G130600, Manes.07G097200,
Manes.13G098300, Manes.02G214300, Manes.03G018100, Manes.17G006400, Manes.03G178800, Manes.03G074900, Manes.18G073800, Manes.16G028500, Manes.09G088600, Manes.01G232100, Manes.02G126900, Manes.07G066200, Manes.18G058500, Manes.01G193000, Manes.09G087500, Manes.03G159700, Manes.15G099000, Manes.05G018100, Manes.12G058800, Manes.16G087100, Manes.11G113300, Manes.01G018100, Manes.02G016100, Manes.01G265700, Manes.10G036100,
Manes.05G061600, Manes.12G125900, Manes.16G001800, Manes.15G085900, Manes.15G066900, Manes.10G017900, Manes.10G133500, Manes.10G042700, Manes.15G092600, Manes.17G112300, Manes.04G137700, Manes.10G069300, Manes.12G023100, Manes.05G068900, Manes.15G111700, Manes.15G191300, Manes.06G099300, Manes.15G185400, Manes.02G012500, Manes.06G080500, Manes.11G051400, Manes.08G089500, Manes.09G184300, Manes.15G159100, Manes.01G177900,
Manes.15G038300, Manes.12G151900, Manes.15G015300, Manes.13G081100, Manes.13G090800, Manes.01G229400, Manes.09G120500, Manes.11G153300, Manes.12G029300, Manes.05G036400, Manes.13G146800, Manes.06G145600, Manes.14G024600, Manes.01G040200, Manes.10G119900, Manes.10G066100, Manes.11G139900, Manes.01G246500, Manes.09G053300, Manes.05G023800, Manes.15G048400, Manes.08G136100, Manes.13G070900, Manes.03G210000, Manes.07G075300,
Manes.16G124700, Manes.08G160800, Manes.12G123100, Manes.01G150900, Manes.06G063100, Manes.12G138300, Manes.16G058300, Manes.06G087800, Manes.14G041300, Manes.04G049900, Manes.16G125800, Manes.17G087500, Manes.02G114700, Manes.S091200, Manes.08G087900, Manes.05G204100, Manes.11G086300, Manes.09G158800, Manes.10G017100, Manes.S099300, Manes.17G112600, Manes.10G150800, Manes.07G044100, Manes.10G107200, Manes.16G024000,
Manes.12G155300, Manes.09G029200, Manes.14G114200, Manes.16G112800, Manes.01G039900, Manes.13G060900, Manes.06G163600, Manes.09G175300, Manes.12G007000, Manes.09G090200, Manes.10G043700, Manes.18G062900, Manes.08G079400, Manes.13G066900, Manes.05G156000, Manes.03G173500, Manes.03G134300, Manes.04G034200, Manes.06G122000, Manes.04G157600, Manes.18G063600, Manes.01G174900, Manes.12G022700, Manes.05G029000, Manes.14G173200,
Manes.06G098500, Manes.01G050900, Manes.16G011600, Manes.09G088000, Manes.06G169500, Manes.12G092400, Manes.01G033900, Manes.17G120500, Manes.01G028100, Manes.10G024900, Manes.09G179700, Manes.09G105200, Manes.13G090900, Manes.01G031700, Manes.03G003200, Manes.08G051400, Manes.17G061900, Manes.02G009600, Manes.08G124900, Manes.18G060500, Manes.10G094500, Manes.05G021000, Manes.02G209900, Manes.16G074000, Manes.07G072200,
Manes.05G049100, Manes.14G002800, Manes.10G089100, Manes.11G008600, Manes.11G063300, Manes.15G053700, Manes.10G080100, Manes.01G039000, Manes.02G016400, Manes.18G092400, Manes.14G026400, Manes.10G102900, Manes.08G014500, Manes.14G024900, Manes.17G087400, Manes.14G071200, Manes.10G072000, Manes.17G061000, Manes.10G109800, Manes.S033000, Manes.16G072100, Manes.10G012700, Manes.14G107500, Manes.01G229200, Manes.06G094100,
Manes.16G095500, Manes.15G022100, Manes.18G095600, Manes.12G120800, Manes.09G041700, Manes.03G020800, Manes.07G035700, Manes.09G052200, Manes.12G136400, Manes.09G139800, Manes.03G127400, Manes.18G034800, Manes.09G064400, Manes.S058100, Manes.16G114400, Manes.04G146600, Manes.12G133200, Manes.15G005300, Manes.10G139700, Manes.18G012300, Manes.11G162400, Manes.08G022600, Manes.S008400, Manes.11G045800, Manes.12G153600,
Manes.12G021100, Manes.01G080000, Manes.01G186400, Manes.01G218500, Manes.02G183600, Manes.03G170400, Manes.01G234900, Manes.12G094500, Manes.17G104200, Manes.10G082900, Manes.02G213500, Manes.14G132400, Manes.17G094600, Manes.14G167800, Manes.13G083300, Manes.01G102000, Manes.02G214000, Manes.09G161500, Manes.03G202700, Manes.15G006000, Manes.10G020300, Manes.04G041700, Manes.S054900, Manes.04G020900, Manes.02G120200,
Manes.01G222600, Manes.16G083800, Manes.01G227500, Manes.12G106800, Manes.09G011100, Manes.06G165900, Manes.01G001700, Manes.11G156800, Manes.02G178600, Manes.09G039800, Manes.01G013500, Manes.04G044700, Manes.02G170200, Manes.03G131900, Manes.01G240900, Manes.08G064600, Manes.08G092200, Manes.13G136700, Manes.12G099700, Manes.06G146800, Manes.09G076500, Manes.11G102100, Manes.S000300, Manes.16G120700, Manes.01G241400,
Manes.15G171600, Manes.14G059200, Manes.10G116800, Manes.05G127900, Manes.08G073800, Manes.09G052100, Manes.11G047100, Manes.01G265800, Manes.05G169900, Manes.05G093600, Manes.05G013900, Manes.09G072500, Manes.12G120400, Manes.01G051500, Manes.09G038600, Manes.01G185000, Manes.16G098600, Manes.01G173900, Manes.13G108200, Manes.06G124100, Manes.03G157700, Manes.01G116000, Manes.06G091500, Manes.10G048900, Manes.11G037600,
Manes.11G129300, Manes.16G100700, Manes.01G261800, Manes.01G033400, Manes.12G026400, Manes.11G094900, Manes.07G144000, Manes.09G105900, Manes.06G112300, Manes.04G159400, Manes.01G011600, Manes.02G175500, Manes.11G118000, Manes.04G022700, Manes.16G094100, Manes.01G055100, Manes.01G186500, Manes.07G038300, Manes.10G044300, Manes.09G099400, Manes.05G049400, Manes.13G151100, Manes.07G051500, Manes.11G085600, Manes.15G062200,
Manes.17G120400, Manes.11G110100, Manes.09G159600, Manes.10G134800, Manes.15G144500, Manes.10G151600, Manes.12G119000, Manes.14G156300, Manes.15G100600, Manes.18G116600, Manes.05G172200, Manes.17G063900, Manes.08G146600, Manes.17G028600, Manes.04G008700, Manes.03G116100, Manes.05G038500, Manes.03G190800, Manes.14G141100, Manes.14G047900, Manes.03G012700, Manes.09G025300, Manes.05G204400, Manes.01G170800, Manes.17G001200,
Manes.05G057500, Manes.04G051000, Manes.15G158600, Manes.01G259400, Manes.01G114100, Manes.02G147700, Manes.15G008700, Manes.03G156200, Manes.03G016400, Manes.07G010600, Manes.01G074400, Manes.10G070900, Manes.01G012800, Manes.10G104500, Manes.13G057000, Manes.06G036700, Manes.10G153800, Manes.08G052100, Manes.03G135500, Manes.11G114600, Manes.09G147300, Manes.03G013100, Manes.02G067900, Manes.09G107100, Manes.15G150600,
Manes.12G048100, Manes.18G043200, Manes.07G114900, Manes.06G055500, Manes.11G056600, Manes.10G093100, Manes.17G100500, Manes.16G081400, Manes.08G062200, Manes.15G081100, Manes.06G051100, Manes.18G129000, Manes.02G036400, Manes.16G103900, Manes.02G067300, Manes.02G095200, Manes.11G130500, Manes.10G050900, Manes.06G138900, Manes.08G133700, Manes.13G010100, Manes.14G121400, Manes.01G229100, Manes.02G073900, Manes.18G058400,
Manes.S016300, Manes.13G097900, Manes.15G119800, Manes.16G091100, Manes.07G071200, Manes.17G022500, Manes.07G024300, Manes.01G121300, Manes.09G089400, Manes.05G165900, Manes.04G071000, Manes.02G192300, Manes.14G150500, Manes.16G111300, Manes.11G103600, Manes.07G065100, Manes.07G111400, Manes.11G075900, Manes.14G142900, Manes.06G070900, Manes.09G045100, Manes.01G073400, Manes.11G005000, Manes.08G061700, Manes.09G073500,
Manes.08G111300, Manes.09G094300, Manes.09G090400, Manes.13G148100, Manes.03G105100, Manes.07G051800, Manes.18G062600, Manes.S109300, Manes.02G092000, Manes.04G156600, Manes.01G124100, Manes.15G175000, Manes.05G169600, Manes.13G024900, Manes.17G109900, Manes.17G063100, Manes.13G109800, Manes.17G065200, Manes.S068500, Manes.12G154400, Manes.05G068400, Manes.02G184100, Manes.01G045800, Manes.14G102700, Manes.10G089000,
Manes.18G095100, Manes.15G120600, Manes.08G053100, Manes.02G069000, Manes.05G128100, Manes.11G088200, Manes.12G097900, Manes.18G133600, Manes.06G089700, Manes.02G164200, Manes.01G077000, Manes.06G105400, Manes.05G033300, Manes.08G094400, Manes.17G101700, Manes.14G102000, Manes.05G200700, Manes.18G095900, Manes.04G068100, Manes.04G014200, Manes.07G124700, Manes.15G089600, Manes.15G015200, Manes.11G157200, Manes.12G052900,
Manes.12G120500, Manes.08G093000, Manes.09G029800, Manes.04G108800, Manes.13G083500, Manes.04G078700, Manes.01G129800, Manes.14G129500, Manes.07G125500, Manes.01G199600, Manes.15G156000, Manes.02G226700, Manes.04G025400, Manes.12G035400, Manes.13G069100, Manes.02G002700, Manes.03G105000, Manes.S064400, Manes.04G113300, Manes.13G060800, Manes.09G176200, Manes.01G059000, Manes.10G032000, Manes.06G115800, Manes.11G077200,
Manes.13G076500, Manes.01G015200, Manes.06G005500, Manes.05G151900, Manes.01G097600, Manes.10G067200, Manes.13G007200, Manes.06G175600, Manes.02G122400, Manes.03G083900, Manes.01G190000, Manes.06G125200, Manes.14G019800, Manes.04G163700, Manes.17G080600, Manes.02G220500, Manes.14G031800, Manes.16G019000, Manes.02G123700, Manes.03G037400, Manes.10G028500, Manes.15G040400, Manes.06G179400, Manes.05G184100, Manes.10G013900,
Manes.06G035300, Manes.S026800, Manes.03G010900, Manes.01G153000, Manes.03G059000, Manes.18G032800, Manes.05G007100, Manes.01G171900, Manes.07G079300, Manes.01G054400, Manes.15G107200, Manes.17G015300, Manes.06G095400, Manes.04G157800, Manes.12G134800, Manes.02G178300, Manes.10G081200, Manes.02G195800, Manes.07G007100, Manes.04G083900, Manes.05G117600, Manes.06G138100, Manes.14G072100, Manes.13G030700, Manes.12G084300,
Manes.09G077800, Manes.14G174500, Manes.07G071400, Manes.15G072900, Manes.15G032400, Manes.14G031900, Manes.07G113600, Manes.04G099400, Manes.01G068000, Manes.11G157300, Manes.02G028200, Manes.10G111300, Manes.06G139000, Manes.12G068900, Manes.14G032400, Manes.02G056300, Manes.09G156000, Manes.03G188100, Manes.09G176400, Manes.16G069300, Manes.04G094400, Manes.03G117800, Manes.01G010700, Manes.05G162800, Manes.S070600,
Manes.09G090100, Manes.09G088700
